Homologous recombination - Streptomyces cinnabarinus
KEGG pathway scir03440
Organism: Streptomyces cinnabarinus (Prokaryotes > Bacteria > Actinomycetota > Streptomyces)
Projected from a reference pathway through KEGG orthologs, so not all of it need apply to this organism.
Class: Genetic Information Processing > Replication and repair

Homologous recombination (HR) is essential for the accurate repair of DNA double-strand breaks (DSBs), potentially lethal lesions. HR takes place in the late S-G2 phase of the cell cycle and involves the generation of a single-stranded region of DNA, followed by strand invasion, formation of a Holliday junction, DNA synthesis using the intact strand as a template, branch migration and resolution. It is investigated that RecA/Rad51 family proteins play a central role. The breast cancer susceptibility protein Brca2 and the RecQ helicase BLM (Bloom syndrome mutated) are tumor suppressors that maintain genome integrity, at least in part, through HR.

Genes:
STRCI_002986: single-stranded DNA-binding protein [K03111]
STRCI_004132: single-stranded DNA-binding protein [K03111]
recF (STRCI_004163): DNA replication/repair protein RecF [K03629]
recO (STRCI_002780): DNA repair protein RecO [K03584]
recR (STRCI_004419): recombination mediator RecR [K06187]
recA (STRCI_005957): recombinase RecA [K03553]
polA (STRCI_002186): DNA polymerase I [K02335; EC 2.7.7.7]
ruvA (STRCI_001569): Holliday junction branch migration protein RuvA [K03550]
ruvB (STRCI_001568): Holliday junction branch migration DNA helicase RuvB [K03551; EC 5.6.2.4]
ruvC (STRCI_001570): crossover junction endodeoxyribonuclease RuvC [K01159; EC 3.1.21.10]
recG (STRCI_005756): ATP-dependent DNA helicase RecG [K03655; EC 5.6.2.4]
STRCI_003086: ATP-dependent RecD-like DNA helicase [K03581; EC 3.1.11.5]
dnaE (STRCI_002271): DNA polymerase III subunit alpha [K02337; EC 2.7.7.7]
dnaN (STRCI_004161): DNA polymerase III subunit beta [K02338; EC 2.7.7.7]
STRCI_003973: DNA polymerase III subunit gamma and tau [K02343; EC 2.7.7.7]
holA (STRCI_002848): DNA polymerase III subunit delta [K02340; EC 2.7.7.7]
STRCI_004482: DNA polymerase III subunit delta' [K02341; EC 2.7.7.7]
STRCI_001952: DEDDh family exonuclease [K02342; EC 2.7.7.7]
STRCI_006329: 3'-5' exonuclease [K02342; EC 2.7.7.7]
STRCI_001585: 3'-5' exonuclease [K02342; EC 2.7.7.7]
STRCI_001521: primosomal protein N' [K04066; EC 5.6.2.4]
